Integrated stress response (ISR) signaling pathway - Mycolicibacter hiberniae
KEGG pathway mhib04156
Organism: Mycolicibacter hiberniae (Prokaryotes > Bacteria > Actinomycetota > Mycolicibacter)
Projected from a reference pathway through KEGG orthologs, so not all of it need apply to this organism.
Class: Cellular Processes > Cell growth and death

Genes:
- dnaK (MHIB_38650): molecular chaperone DnaK [K04043]
- groL2 (MHIB_26460): 60 kDa chaperonin 2 [K04077; EC 5.6.1.7]
- groL (MHIB_39520): 60 kDa chaperonin [K04077; EC 5.6.1.7]
- htpG (MHIB_10430): molecular chaperone HtpG [K04079]
- MHIB_t00030: tRNA-Met [K14230]
- MHIB_t00220: tRNA-Met [K14230]
- MHIB_t00350: tRNA-Met [K14230]
